Pathway: Efferocytosis - Poseidonibacter parvus
KEGG pathway alp04148
Organism: Poseidonibacter parvus (Prokaryotes > Bacteria > Campylobacterota > Poseidonibacter)
Genes are placed on KEGG's reference pathway by orthology. The organism may not use every step.
Class: Cellular Processes > Transport and catabolism

Genes:
LPB137_02240: arginase [K01476; EC 3.5.3.1]
LPB137_02035: ubiquinol-cytochrome c reductase iron-sulfur subunit [K00411; EC 7.1.1.8]
